MapMan bin: Protein biosynthesis > translation elongation > eEF2 mRNA-translocation factor activity > regulatory eEF2 diphthamide-modification > diphthamide synthetase (DPH6)
Species: Saccharum spontaneum
Database: MapMan bin assignment (PLAZA 5.0)
Identifier: 17.5.2.2.6
Parent bin: Protein biosynthesis > translation elongation > eEF2 mRNA-translocation factor activity > regulatory eEF2 diphthamide-modification

Genes assigned to this bin (1):
- Sspon.04G0030980-1C
